Sealing of the nuclear envelope (NE) by ESCRT-III

Organism: Rattus norvegicus
Source: Reactome R-RNO-9668328

Inferred computationally, by protein orthology, from the curated human pathway; names of forms and residue numbers follow that pathway's proteins.

References, PMID: 27703243, 29119545

Part of: Nuclear Envelope (NE) Reassembly

Steps in order:

Reaction 1: CHMP7 binds CC2D1B
LEMD2:ESCRT-III:IST1 + CC2D1B => LEM2D:ESCRT-III:IST1:CC2D1B
Takes place in: nuclear envelope
Where:
  LEMD2:ESCRT-III:IST1 = complex of ESCRT-III, Ghost homologue of LEMD2, IST1
  ESCRT-III = complex of CHMP4, CHMP3, CHMP7, CHMP6, CHMP2
  CHMP4 = any of Chmp4bl1, CHMP4C
  CHMP2 = any of B2RZB5, CHMP2B
  LEM2D:ESCRT-III:IST1:CC2D1B = complex of LEMD2:ESCRT-III:IST1, CC2D1B
References, PMID: 30513301
Next: step 2

Reaction 2: SPAST (spastin) binds the IST1 subunit of ESCRT-III at the sites of microtubule attachment to chromatin
SPAST [cytosol] + LEM2D:ESCRT-III:IST1:CC2D1B [nuclear envelope] => LEM2D:ESCRT-III:IST1:CC2D1B:SPAST [nuclear envelope]
Where:
  LEM2D:ESCRT-III:IST1:CC2D1B:SPAST = complex of SPAST, LEM2D:ESCRT-III:IST1:CC2D1B
References, PMID: 26040712
Next: step 4, step 3

Reaction 3: SPAST (spastin) mediates the severing of microtubules at chromosome attachment sites
ATP + Microtubule + H2O => 13 alpha-beta tubulin dimer + ADP + Pi
Takes place in: cytosol
Catalysed by: LEM2D:ESCRT-III:IST1:CC2D1B:SPAST [nuclear envelope], microtubule severing ATPase activity (active unit: SPAST) (EC 5.6.1.1)
Where:
  Microtubule = complex of 13 Microtubule protofilament
  alpha-beta tubulin dimer = complex of alpha-tubulin:GTP, beta-tubulin:GDP
  alpha-tubulin:GTP = complex of GTP, alpha-tubulin
  alpha-tubulin = any of Tuba1a, Tuba1b, Tuba1c, Tuba3a, Tuba4a, Tuba8, TUBAL3
  beta-tubulin:GDP = complex of GDP, beta-tubulin
  beta-tubulin = any of Tubb3, B4F7C2, Tubb2c (Tubb4b), Tubb2a, TUBB1, Tubb2b, Q4QQV0
References, PMID: 26040712, 30513301
Next: step 4

Reaction 4: VPS4 binds ESCRT-III assemblies at nuclear envelope (NE) fenestrations
VPS4A [cytosol] + LEM2D:ESCRT-III:IST1:CC2D1B:SPAST [nuclear envelope] => LEM2D:ESCRT-III:IST1:CC2D1B:SPAST:VPS4A [nuclear envelope]
Where:
  LEM2D:ESCRT-III:IST1:CC2D1B:SPAST:VPS4A = complex of VPS4A, LEM2D:ESCRT-III:IST1:CC2D1B:SPAST
References, PMID: 26040712

Genes (25): B2RZB5, B4F7C2, Cc2d1b, Chmp2b, Chmp3, Chmp4bl1, Chmp4c, Chmp6, Chmp7, Ist1, Q4QQV0, Spast, Tuba1a, Tuba1b, Tuba1c, Tuba3a, Tuba4a, Tuba8, Tubal3, Tubb1, Tubb2a, Tubb2b, Tubb3, Tubb4b, Vps4a